Organism: Physcomitrella patens
Source: MossCyc enzyme list, placed on PMN pathways by enzyme name (computationally predicted pathway/genome database)

Reaction steps:
1. ammonium + L-glutamate + ATP => H+ + L-glutamine + ADP + phosphate (EC 6.3.1.2)
   enzyme: glutamine synthetase, encoded by Pp3c20_22420, Pp3c21_9940, Pp3c20_15070, Pp3c21_8940, Pp3c20_2470, Pp3c21_8810, Pp3c20_22820, Pp3c14_19260, Pp3c18_10760, Pp3c18_10780, Pp3c22_1270, Pp3c1_32960
2. L-glutamine + 2-oxoglutarate + NADH + H+ => 2 L-glutamate + NAD+ (EC 1.4.1.14)
   enzyme: glutamate synthase, encoded by Pp3c5_20080, Pp3c11_14840, Pp3c23_11400, Pp3c14_5770, Pp3c14_8740, Pp3c16_19110, Pp3c17_8320, Pp3c10_11500, Pp3c10_8200

Genes (21): Pp3c20_22420, Pp3c21_9940, Pp3c20_15070, Pp3c21_8940, Pp3c20_2470, Pp3c21_8810, Pp3c20_22820, Pp3c14_19260, Pp3c18_10760, Pp3c18_10780, Pp3c22_1270, Pp3c1_32960, Pp3c5_20080, Pp3c11_14840, Pp3c23_11400, Pp3c14_5770, Pp3c14_8740, Pp3c16_19110, Pp3c17_8320, Pp3c10_11500, Pp3c10_8200

This is the pathway ammonia assimilation cycle I

Identifier: PWY-6963
Synonyms: GS/GOGAT pathway
Pathway class: Ammonia Assimilation
Part of: superpathway of ammonia assimilation (plants)
Sub-pathways: L-glutamine biosynthesis I; L-glutamate biosynthesis IV
Evidence in the reference record: computational

Summary (from the reference record of this pathway):
The primary nitrogen assimilation routes in photosynthetic eukaryotes and prokaryotes are nitrogen fixation, nitrate assimilation, and ammonia assimilation. Ammonia is liberated by photorespiration, protein and amino acid metabolism, and the breakdown of nitrogen transport compounds. The rate of ammonia generation during photorespiration is about 10 times the rate of nitrate assimilation. The ammonia released from photorespiration is immediately re-assimilated via the ammonia assimilation cycle. The net result of this cycle is the conversion of one molecule of ammonia to one molecule of glutamate at the expense of one ATP molecule. The pathway includes two steps catalyzed by glutamine synthetase (GS) and glutamate synthase (also known as glutamine oxoglutarate aminotansferase or GOGAT), and thus is often referred to as the GS/GOGAT pathway. Two types of GOGAT are known in photosynthetic organisms - NADH-dependent, and ferredoxin-dependent. NADH-GOGAT is found in the nucleus of vascular plants, fungi, and diatoms. The ferredoxin-dependent enzyme is only found in Cyanobacteria and photosynthetic eukaryotes (see ammonia assimilation cycle II). An NADPH-dependent version of GOGAT is found in non-photosynthetic bacteria and archaea (see ammonia assimilation cycle III).
